AMP biosynthesis via salvage pathway in Streptomyces melanosporofaciens

Class: Purine metabolism. Proteins placed by automatic annotation (unreviewed entries).

Sub-pathway: AMP from ADP
Step 1 of 1: adenylate kinase (EC 2.7.4.3). Genes: adk (SAMN04490356_4066, A0A1H4SCG9), adk (SAMN04490356_7759, A0A1H4ZDY9)
  AMP + ATP = 2 ADP [RHEA:12973]

Sub-pathway: AMP from adenine
Step 1 of 1: adenine phosphoribosyltransferase (EC 2.4.2.7). Genes: apt (SAMN04490356_6077, A0A1H4WHJ7)
  AMP + diphosphate = 5-phospho-alpha-D-ribose 1-diphosphate + adenine [RHEA:16609]
